A KEGG organism pathway
Organism: Azospirillum thermophilum (Prokaryotes > Bacteria > Alphaproteobacteria > Azospirillum)
Genes are placed on KEGG's reference pathway by orthology. The organism may not use every step.

Reactions
Homogentisate => 4-Maleylacetoacetate. Homogentisate + Oxygen <=> 4-Maleylacetoacetate (R02519, EC 1.13.11.5). Catalysed by homogentisate 1,2-dioxygenase: DEW08_07765, DEW08_20280.
4-Maleylacetoacetate <=> 4-Fumarylacetoacetate (R03181, EC 5.2.1.2). Catalysed by maleylacetoacetate isomerase: maiA (DEW08_07700).
4-Fumarylacetoacetate => Fumarate + Acetoacetate. Acetoacetate + Fumarate <=> 4-Fumarylacetoacetate + H2O (R01364, EC 3.7.1.2). Catalysed by fumarylacetoacetate (FAA) hydrolase: DEW08_07760.

Other genes on the map
DEW08_28280: 3-oxoadipate--succinyl-CoA transferase subunit
DEW08_28275: 3-oxoadipate--succinyl-CoA transferase subunit

Name of this pathway: Styrene degradation - Azospirillum thermophilum
KEGG pathway azz00643
Class: Metabolism > Xenobiotics biodegradation and metabolism
